NAD(+) biosynthesis in Petrotoga mobilis SJ95

Class: Cofactor biosynthesis. Proteins placed by automatic annotation (unreviewed entries).

Sub-pathway: NAD(+) from deamido-NAD(+) (L-Gln route)
Step 1 of 1: NAD(+) synthase (glutamine-hydrolyzing) (EC 6.3.5.1). Genes: nadE (Pmob_1869, A9BGX7)
  deamido-NAD(+) + L-glutamine + ATP + H2O = L-glutamate + AMP + diphosphate + NAD(+) + H(+) [RHEA:24384]

Sub-pathway: nicotinate D-ribonucleotide from nicotinate
Step 1 of 1: nicotinate phosphoribosyltransferase (EC 6.3.4.21). Genes: Pmob_1348 (A9BHT7)
  5-phospho-alpha-D-ribose 1-diphosphate + nicotinate + ATP + H2O = nicotinate beta-D-ribonucleotide + ADP + phosphate + diphosphate [RHEA:36163]
